Pathway: Dioxin degradation - Azospirillum brasilense Az39
KEGG pathway abq00621
Organism: Azospirillum brasilense Az39 (Prokaryotes > Bacteria > Alphaproteobacteria > Azospirillum)
Genes are placed on KEGG's reference pathway by orthology. The organism may not use every step.
Class: Metabolism > Xenobiotics biodegradation and metabolism

Dioxins and dioxin-like compounds, including PCDDs, PCDFs and PCBs, are persistent organic pollutants (POPs) that are resistant to environmental degradation. However, POPs can be degraded by certain microorganisms with acquisition of a novel set of enzymes, such as biphenyl degradation by Paraburkholderia xenovorans LB400 involving four novel enzymes encoded in operon-like structures. DDT, another POP, and carbazol are also known to be degraded in similar pathways.

[Reactions]
2-Hydroxy-2,4-pentadienoate => 4-Hydroxy-2-oxopentanoate. 2-Hydroxy-2,4-pentadienoate + H2O <=> 4-Hydroxy-2-oxopentanoate (R02601, EC 4.2.1.80). Catalysed by 2-keto-4-pentenoate hydratase: ABAZ39_19275.
2-Hydroxymuconate <=> gamma-Oxalocrotonate (R03966, EC 5.3.2.6). Catalysed by 4-oxalocrotonate tautomerase: ABAZ39_21635.

[Compounds on the reference map, across all species]
Pyruvate; Acetyl-CoA; Acetaldehyde; Catechol; Anthranilate; Benzoate; 2-Hydroxy-2,4-pentadienoate; Salicylate; 2-Hydroxy-6-oxo-6-phenylhexa-2,4-dienoate; 4-Chlorobenzoate; 2-Hydroxymuconate; Biphenyl-2,3-diol; 4-Chlorophenylacetate; gamma-Oxalocrotonate; 2,2',3-Trihydroxybiphenyl; 4-Hydroxy-2-oxopentanoate; 1,1-Dichloro-2,2-bis(4-chlorophenyl)ethylene; DDT; 4-Chlorobiphenyl; cis-2,3-Dihydro-2,3-dihydroxy-4'-chlorobiphenyl; 2,3-Dihydroxy-4'-chlorobiphenyl; 2-Hydroxy-6-oxo-6-(4'-chlorophenyl)-hexa-2,4-dienoate; Biphenyl; cis-2,3-Dihydro-2,3-dihydroxybiphenyl; 1,1-Dichloro-2-(dihydroxy-4'-chlorophenyl)-2-(4'-chlorophenyl)ethylene; 6-Oxo-2-hydroxy-7-(4'-chlorophenyl)-3,8,8-trichloroocta-2E,4E,7E-trienoate; 2-(4'-Chlorophenyl)-3,3-dichloropropenoate; 2,3,7,8-Tetrachlorodibenzodioxin; Dibenzofuran; 2-Hydroxy-6-oxo-6-(2-hydroxyphenyl)-hexa-2,4-dienoate; Dibenzo-p-dioxin; 2,2',3-Trihydroxydiphenylether; 2-Hydroxy-6-oxo-6-(2-hydroxyphenoxy)-hexa-2,4-dienoate; Carbazole; 2'-Aminobiphenyl-2,3-diol; 2-Hydroxy-6-oxo-(2'-aminophenyl)-hexa-2,4-dienoate; 3,4,3',4'-Tetrachlorobiphenyl; 2-Hydroxy-3-chloropenta-2,4-dienoate; 3,3',4,4',5-Pentachlorobiphenyl; 1,2,3,7,8-Pentachlorodibenzodioxin; 1,2,3,4,7,8-Hexachlorodibenzodioxin; 1,2,3,6,7,8-Hexachlorodibenzodioxin; 1,2,3,7,8,9-Hexachlorodibenzodioxin; 1,2,3,4,6,7,8-Heptachlorodibenzodioxin; 2,3,7,8-Tetrachlorodibenzofuran; 1,2,3,7,8-Pentachlorodibenzofuran; 2,3,4,7,8-Pentachlorodibenzofuran; 1,2,3,4,7,8-Hexachlorodibenzofuran; 1,2,3,7,8,9-Hexachlorodibenzofuran; 1,2,3,6,7,8-Hexachlorodibenzofuran; 2,3,4,6,7,8-Hexachlorodibenzofuran; 1,2,3,4,6,7,8-Heptachlorodibenzofuran; 1,2,3,4,7,8,9-Heptachlorodibenzofuran; 1,2,3,4,6,7,8,9-Octachlorodibenzofuran; 3,4,4',5-Tetrachlorobiphenyl; 3,4,5,3',4',5'-Hexachlorobiphenyl; 2,3,4,3',4'-Pentachlorobiphenyl; 2,3,4,4',5-Pentachlorobiphenyl; 2,3',4,4',5-Pentachlorobiphenyl; 2,3',4,4',5'-Pentachlorobiphenyl; 2,3,3',4,4',5-Hexachlorobiphenyl; 2,3,3',4,4',5'-Hexachlorobiphenyl; 2,3',4,4',5,5'-Hexachlorobiphenyl; 2,3,3',4,4',5,5'-Heptachlorobiphenyl; 1,2,3,4,6,7,8,9-Octachlorodibenzo-p-dioxin; cis-3-[2,2-Dichloro-1-(4-chlorophenyl)vinyl]-6-chlorocyclohexa-3,5-diene-1,2-diol

[Related pathways]
Citrate cycle (TCA cycle); Tyrosine metabolism; Benzoate degradation; Fluorobenzoate degradation; Pyruvate metabolism; Aminobenzoate degradation
